DNA replication in Porphyromonas catoniae ATCC 51270

Class: Genetic information processing. Proteins placed by automatic annotation (unreviewed entries).

Other members. Genes: HMPREF0636_0960 (Z4WXK1)
